A KEGG organism pathway
Organism: Capra hircus (goat) (Eukaryotes > Animals > Mammals > Artiodactyla)
Genes are placed on KEGG's reference pathway by orthology. The organism may not use every step.

[Interactions and regulation (reference wiring, genes placed by orthology)]
Key: -> activation, -| inhibition, => induced expression, =| repressed expression, --- binding, -+- dissociation, ..> indirect effect, -/- lost interaction, ... state change.
DRD2/CNR1 -> GNAI2 group (GNAI2, GNAI1, GNAI3, GNAO1)
Calcium cation --- CALM3 group (CALM3, CALML4, CALM2, CALM1, CALML6, 102175311 [CALM], 106502751 [CALM])
CALM3 group -> ADCY1 group (ADCY1, ADCY2, ADCY3, ADCY4, ADCY5, ADCY6, ADCY7, ADCY8, ADCY9)
ADCY1 group -> 3',5'-Cyclic AMP
3',5'-Cyclic AMP -> RAPGEF3/RAPGEF4
RAPGEF3/RAPGEF4 -> RAP1A/RAP1B
MRAS -| RAPGEF5
RAPGEF5 -> RAP1A/RAP1B
GDP --- RAP1A/RAP1B
DOCK4 -> RAP1A/RAP1B
RAP1GAP -> RAP1A/RAP1B
RAP1A/RAP1B -> APBB1IP; ARAP3; the complex of SRC + FARP2; the complex of VAV2/VAV1/VAV3 + TIAM1; AFDN; KRIT1; RGS14; RASSF5; PRKD3/PRKD2/PRKD1; BRAF; MAP2K3/MAP2K6; PIK3CA group (PIK3CA, PIK3CD, PIK3CB, PIK3R2, PIK3R3, PIK3R1); PLCE1
RAP1A/RAP1B -| ID1; RALGDS
RALGDS -> RALA/RALB; RAC1/RAC2/RAC3
ID1 -| THBS1
ARAP3 -> RHOA
RHOA -> ACTG1/ACTB
APBB1IP -> TLN2/TLN1; PFN4 group (PFN4, PFN1, PFN3, PFN2, 102170746 [PFN], 102176115 [PFN]); VASP/ENAH/EVL
TLN2/TLN1 -> ITGA2B/ITGB3
VASP/ENAH/EVL -> ACTG1/ACTB
PFN4 group -> ACTG1/ACTB
the complex of SRC + FARP2 -> CDC42
CDC42 -> ACTG1/ACTB; the complex of PRKCZ/PRKCI + PARD6B/PARD6A/PARD6G + PARD3
RASSF5 -> ITGAL group (ITGAL, ITGAM, ITGB2, ITGB1)
RGS14 -> ITGAL group
KRIT1 -> CTNNB1
CTNNB1 -> CDH1
AFDN -> CTNND1
AFDN -| SIPA1
SIPA1 -> RAP1A/RAP1B
CTNND1 -> CDH1
the complex of VAV2/VAV1/VAV3 + TIAM1 -> RAC1/RAC2/RAC3
RAC1/RAC2/RAC3 -> the complex of PRKCZ/PRKCI + PARD6B/PARD6A/PARD6G + PARD3
PIK3CA group -> AKT1/AKT3/AKT2
MAP2K3/MAP2K6 -> MAPK13 group (MAPK13, MAPK12, MAPK11, MAPK14)
BRAF -> MAP2K1/MAP2K2
MAP2K1/MAP2K2 -> MAPK1/MAPK3 (phosphorylation)
PRKD3/PRKD2/PRKD1 -> ITGAL group
F2R group (F2R, F2RL3, P2RY1, LPAR1, LPAR2, LPAR3, LPAR4, LPAR5, ADORA2A, ADORA2B) -> 102188874 [GNAS]/108633189 [GNAS]; 102189950 [GNAQ]
102189950 [GNAQ] -> PLCB2 group (PLCB2, PLCB4, PLCB1, PLCB3)
PLCB2 group -> Diacylglycerol; Calcium cation
Calcium cation -> RASGRP2
RASGRP2 -> RAP1A/RAP1B
Diacylglycerol -> RASGRP3
RASGRP3 -> RAP1A/RAP1B
102188874 [GNAS]/108633189 [GNAS] -> ADCY1 group
SIPA1L1 -> RAP1A/RAP1B
SIPA1L2 -> RAP1A/RAP1B
EGF group (EGF, FGF1, FGF2, FGF17, FGF9, FGF4, FGF5, FGF20, FGF22, FGF10, FGF18, FGF7, FGF8, FGF16, FGF6, FGF3, FGF19, FGF21, FGF23, NGF, INS, IGF1, PDGFA, PDGFB, PDGFD, PDGFC, CSF1, KITLG, VEGFA, VEGFB, PGF, VEGFD, VEGFC, HGF, ANGPT1, ANGPT2, ANGPT4, EFNA1, EFNA3, EFNA4, EFNA5, EFNA2) -> EGFR group (EGFR, FGFR1, FGFR2, FGFR4, NGFR, INSR, IGF1R, PDGFRA, PDGFRB, CSF1R, KIT, FLT1, FLT4, KDR, MET, TEK, EPHA2)
EGFR group -> PLCB2 group; CRK/CRKL
CRK/CRKL -> RAPGEF1
RAPGEF1 -> RAP1A/RAP1B
CDH1 -> RAPGEF1
BCAR1 -> CRK/CRKL
CTNNB1 -> MAGI1/MAGI2/MAGI3
MAGI1/MAGI2/MAGI3 -> RAPGEF2/RAPGEF6
RAPGEF2/RAPGEF6 -> RAP1A/RAP1B
LAT -> the complex of LCP2 + FYB1 + SKAP1
PLCG1 -> Diacylglycerol; Calcium cation
Diacylglycerol -> PRKCA/PRKCB/PRKCG
PRKCA/PRKCB/PRKCG -> PRKD3/PRKD2/PRKD1
PRKD3/PRKD2/PRKD1 -> RAP1A/RAP1B
the complex of LCP2 + SKAP1 -> RAP1A/RAP1B
GTP --- RAP1A/RAP1B
HRAS group (HRAS, KRAS, NRAS, RRAS) -> BRAF; RAF1; PLCE1
HRAS group --- GTP
RAF1 -> MAP2K1/MAP2K2

[Genes]
PIK3CA (102168391): phosphatidylinositol 4,5-bisphosphate 3-kinase catalytic subunit alpha isoform [K00922; EC 2.7.1.153]
PIK3CD (102177551): phosphatidylinositol 4,5-bisphosphate 3-kinase catalytic subunit delta isoform isoform X1 [K00922; EC 2.7.1.153]
PIK3CB (102185042): phosphatidylinositol 4,5-bisphosphate 3-kinase catalytic subunit beta isoform [K00922; EC 2.7.1.153]
PLCG1 (102181878): 1-phosphatidylinositol 4,5-bisphosphate phosphodiesterase gamma-1 isoform X1 [K01116; EC 3.1.4.11]
CTNNB1 (102191742): catenin beta-1 [K02105]
CALM3 (102169697): calmodulin [K02183]
CALML4 (102171428): calmodulin-like protein 4 isoform X1 [K02183]
CALM2 (102172164): calmodulin isoform X1 [K02183]
102175311: calmodulin [K02183]
CALM1 (102185007): calmodulin [K02183]
CALML6 (102187248): LOW QUALITY PROTEIN: calmodulin-like protein 6 [K02183]
106502751: calmodulin-like protein 3 [K02183]
NGF (100862660): beta-nerve growth factor precursor [K02582]
NGFR (102190168): tumor necrosis factor receptor superfamily member 16 [K02583]
PIK3R2 (102170135): phosphatidylinositol 3-kinase regulatory subunit beta isoform X1 [K02649]
PIK3R3 (102179343): phosphatidylinositol 3-kinase regulatory subunit gamma [K02649]
PIK3R1 (102188710): phosphatidylinositol 3-kinase regulatory subunit alpha isoform X1 [K02649]
PRKCA (102180890): protein kinase C alpha type [K02677; EC 2.7.11.13]
HRAS (102186668): GTPase HRas isoform X1 [K02833]
F2R (102187491): proteinase-activated receptor 1 isoform X1 [K03914]
DRD2 (102177355): dopamine receptor D2 [K04145]
F2RL3 (106502258): coagulation factor II (thrombin) receptor-like 3 [K04236]
PARD3 (102185098): partitioning defective 3 homolog isoform X1 [K04237]
ADORA2A (102183812): adenosine receptor A2a [K04266]
ADORA2B (102179134): adenosine receptor A2b [K04267]
P2RY1 (102186247): P2Y purinoceptor 1 [K04270]
LPAR4 (102184511): lysophosphatidic acid receptor 4 [K04275]
CNR1 (102177799): cannabinoid receptor 1 [K04277]
LPAR1 (102189399): lysophosphatidic acid receptor 1 [K04289]
LPAR2 (102187119): lysophosphatidic acid receptor 2 [K04291]
LPAR3 (102186820): lysophosphatidic acid receptor 3 [K04294]
RAPGEF4 (102184383): rap guanine nucleotide exchange factor 4 isoform X4 [K04351]
RAP1A (102176930): ras-related protein Rap-1A [K04353]
EGF (106502173): LOW QUALITY PROTEIN: pro-epidermal growth factor [K04357]
FGF17 (102169384): fibroblast growth factor 17 isoform X1 [K04358]
FGF9 (102169602): fibroblast growth factor 9 [K04358]
FGF4 (102170206): fibroblast growth factor 4 [K04358]
FGF5 (102171226): fibroblast growth factor 5 precursor [K04358]
FGF20 (102171403): fibroblast growth factor 20 [K04358]
FGF22 (102171599): fibroblast growth factor 22 isoform X2 [K04358]
FGF10 (102174339): fibroblast growth factor 10 [K04358]
FGF18 (102178396): fibroblast growth factor 18 [K04358]
FGF7 (102178454): fibroblast growth factor 7 [K04358]
FGF8 (102179261): fibroblast growth factor 8 isoform X1 [K04358]
FGF16 (102179273): fibroblast growth factor 16 [K04358]
FGF6 (102180381): fibroblast growth factor 6 [K04358]
FGF3 (108634211): fibroblast growth factor 3 [K04358]
PDGFA (102174268): platelet-derived growth factor subunit A isoform X1 [K04359]
EGFR (102172767): epidermal growth factor receptor [K04361; EC 2.7.10.1]
FGFR1 (102180282): fibroblast growth factor receptor 1 isoform X1 [K04362; EC 2.7.10.1]
PDGFRA (102174007): platelet-derived growth factor receptor alpha [K04363; EC 2.7.10.1]
BRAF (102174360): serine/threonine-protein kinase B-raf isoform X1 [K04365; EC 2.7.11.1]
RAF1 (108638619): RAF proto-oncogene serine/threonine-protein kinase [K04366; EC 2.7.11.1]
MAP2K1 (102190520): dual specificity mitogen-activated protein kinase kinase 1 isoform X4 [K04368; EC 2.7.12.2]
MAP2K2 (102175285): dual specificity mitogen-activated protein kinase kinase 2 [K04369; EC 2.7.12.2]
MAPK1 (102186040): mitogen-activated protein kinase 1 [K04371; EC 2.7.11.24]
MAPK3 (102188824): mitogen-activated protein kinase 3 [K04371; EC 2.7.11.24]
RAC1 (102173438): ras-related C3 botulinum toxin substrate 1 isoform X1 [K04392]
CDC42 (102188638): cell division control protein 42 homolog isoform X1 [K04393]
MAP2K3 (102173967): dual specificity mitogen-activated protein kinase kinase 3 [K04432; EC 2.7.12.2]
MAP2K6 (102169516): dual specificity mitogen-activated protein kinase kinase 6 isoform X1 [K04433; EC 2.7.12.2]
CRK (102174330): adapter molecule crk isoform X1 [K04438]
CRKL (102175206): crk-like protein [K04438]
MAPK13 (100860996): mitogen-activated protein kinase 13 [K04441; EC 2.7.11.24]
MAPK12 (102180926): mitogen-activated protein kinase 12 isoform X1 [K04441; EC 2.7.11.24]
MAPK11 (102184510): mitogen-activated protein kinase 11 isoform X1 [K04441; EC 2.7.11.24]
MAPK14 (102189174): mitogen-activated protein kinase 14 isoform X1 [K04441; EC 2.7.11.24]
AKT1 (100860904): RAC-alpha serine/threonine-protein kinase [K04456; EC 2.7.11.1]
AKT3 (102174051): RAC-gamma serine/threonine-protein kinase isoform X1 [K04456; EC 2.7.11.1]
AKT2 (102187521): RAC-beta serine/threonine-protein kinase [K04456; EC 2.7.11.1]
RHOA (102181169): transforming protein RhoA [K04513]
INS (108634241): insulin [K04526]
INSR (102168996): insulin receptor isoform X1 [K04527; EC 2.7.10.1]
GNAO1 (102186145): guanine nucleotide-binding protein G(o) subunit alpha isoform X1 [K04534]
GNAI2 (100860765): guanine nucleotide-binding protein G(i) subunit alpha-2 [K04630]
GNAI1 (102185804): guanine nucleotide-binding protein G(i) subunit alpha-1 [K04630]
GNAI3 (108635583): guanine nucleotide-binding protein G(k) subunit alpha [K04630]
102188874: guanine nucleotide-binding protein G(s) subunit alpha [K04632]
108633189: guanine nucleotide-binding protein G(s) subunit alpha [K04632]
102189950: guanine nucleotide-binding protein G(q) subunit alpha [K04634]
ID1 (102182889): DNA-binding protein inhibitor ID-1 [K04680]
IGF1R (100861165): insulin-like growth factor 1 receptor [K05087; EC 2.7.10.1]
PDGFRB (102184426): platelet-derived growth factor receptor beta isoform X1 [K05089; EC 2.7.10.1]
CSF1R (100861303): macrophage colony-stimulating factor 1 receptor [K05090; EC 2.7.10.1]
KIT (100861386): mast/stem cell growth factor receptor Kit precursor [K05091; EC 2.7.10.1]
FGFR2 (102170938): fibroblast growth factor receptor 2 isoform X1 [K05093; EC 2.7.10.1]
FGFR4 (102183685): fibroblast growth factor receptor 4 [K05095; EC 2.7.10.1]
FLT1 (100860837): vascular endothelial growth factor receptor 1 [K05096; EC 2.7.10.1]
FLT4 (102180480): vascular endothelial growth factor receptor 3 isoform X1 [K05097; EC 2.7.10.1]
KDR (100860836): vascular endothelial growth factor receptor 2 [K05098; EC 2.7.10.1]
MET (102181186): hepatocyte growth factor receptor isoform X2 [K05099; EC 2.7.10.1]
EPHA2 (102185411): ephrin type-A receptor 2 isoform X1 [K05103; EC 2.7.10.1]
TEK (102169100): angiopoietin-1 receptor isoform X1 [K05121; EC 2.7.10.1]
GRIN1 (102181789): glutamate receptor ionotropic, NMDA 1 isoform X1 [K05208]
GRIN2A (102189537): glutamate receptor ionotropic, NMDA 2A [K05209]
GRIN2B (108636054): glutamate receptor ionotropic, NMDA 2B [K05210]
VEGFA (100860957): vascular endothelial growth factor A isoform 1 precursor [K05448]
VEGFD (102185645): vascular endothelial growth factor D [K05449]
VEGFC (102189826): vascular endothelial growth factor C [K05449]
PDGFD (102168651): platelet-derived growth factor D isoform X1 [K05450]
PDGFC (102168934): platelet-derived growth factor C isoform X1 [K05450]
CSF1 (102185051): macrophage colony-stimulating factor 1 isoform X1 [K05453]
IGF1 (100860838): insulin-like growth factor I precursor [K05459]
HGF (102183288): hepatocyte growth factor isoform X2 [K05460]
KITLG (100860807): kit ligand precursor [K05461]
EFNA1 (102168502): ephrin-A1 [K05462]
EFNA3 (102177853): ephrin-A3 isoform X1 [K05462]
EFNA4 (102178126): ephrin-A4 isoform X1 [K05462]
EFNA5 (102184717): ephrin-A5 isoform X1 [K05462]
EFNA2 (106502352): ephrin-A2 [K05462]
ANGPT1 (102189773): angiopoietin-1 [K05465]
ANGPT2 (102186656): angiopoietin-2 [K05466]
ANGPT4 (102180406): angiopoietin-4 isoform X1 [K05467]
MAGI2 (106502021): membrane-associated guanylate kinase, WW and PDZ domain-containing protein 2 isoform X1 [K05629]
MAGI1 (102178670): membrane-associated guanylate kinase, WW and PDZ domain-containing protein 1 isoform X9 [K05631]
CDH1 (102170451): cadherin-1 [K05689]
CTNND1 (102183255): catenin delta-1 isoform X1 [K05690]
ACTG1 (100860883): actin, cytoplasmic 2 [K05692]
ACTB (102179831): actin, cytoplasmic 1 [K05692]
AFDN (106502495): afadin isoform X1 [K05702]
SRC (102182890): proto-oncogene tyrosine-protein kinase Src isoform X1 [K05704; EC 2.7.10.2]
ITGAL (102172115): integrin alpha-L precursor [K05718]
ITGB1 (102178060): integrin beta-1 precursor [K05719]
BCAR1 (102176451): breast cancer anti-estrogen resistance protein 1 isoform X1 [K05726]
VAV2 (102176802): guanine nucleotide exchange factor VAV2 isoform X1 [K05730]
VAV1 (102177428): proto-oncogene vav [K05730]
VAV3 (102189645): guanine nucleotide exchange factor VAV3 [K05730]
TIAM1 (102170463): T-lymphoma invasion and metastasis-inducing protein 1 isoform X1 [K05731]
ENAH (102182617): protein enabled homolog isoform X1 [K05746]
102170746: profilin-2 [K05759]
PFN4 (102171251): profilin-4 [K05759]
PFN1 (102175326): profilin-1 [K05759]
102176115: profilin-2-like [K05759]
PFN3 (102178723): profilin-3 [K05759]
PFN2 (102183109): profilin-2 isoform X1 [K05759]
PLCB2 (102169966): 1-phosphatidylinositol 4,5-bisphosphate phosphodiesterase beta-2 isoform X1 [K05858; EC 3.1.4.11]
PLCB4 (102180505): 1-phosphatidylinositol 4,5-bisphosphate phosphodiesterase beta-4 isoform X1 [K05858; EC 3.1.4.11]
PLCB1 (102188148): 1-phosphatidylinositol 4,5-bisphosphate phosphodiesterase beta-1 isoform X1 [K05858; EC 3.1.4.11]
PLCB3 (102189653): 1-phosphatidylinositol 4,5-bisphosphate phosphodiesterase beta-3 [K05858; EC 3.1.4.11]
PLCE1 (102178972): 1-phosphatidylinositol 4,5-bisphosphate phosphodiesterase epsilon-1 isoform X1 [K05860; EC 3.1.4.11]
PRKCI (102179047): protein kinase C iota type [K06069; EC 2.7.11.13]
PRKD3 (102174216): serine/threonine-protein kinase D3 [K06070; EC 2.7.11.13]
PRKD2 (102175981): serine/threonine-protein kinase D2 isoform X1 [K06070; EC 2.7.11.13]
PRKD1 (106503372): serine/threonine-protein kinase D1 isoform X1 [K06070; EC 2.7.11.13]
FARP2 (102190014): FERM, RhoGEF and pleckstrin domain-containing protein 2 isoform X1 [K06082]
PARD6B (102174045): partitioning defective 6 homolog beta [K06093]
PARD6A (102185594): partitioning defective 6 homolog alpha isoform X1 [K06093]
PARD6G (102187092): partitioning defective 6 homolog gamma [K06093]
MAGI3 (102181179): membrane-associated guanylate kinase-related [K06112]
TLN2 (102175583): talin-2 isoform X1 [K06271]
TLN1 (102179669): talin-1 isoform X1 [K06271]
VASP (102189153): vasodilator-stimulated phosphoprotein isoform X1 [K06274]
RAPGEF1 (102176334): rap guanine nucleotide exchange factor 1 isoform X1 [K06277]
ITGAM (102180100): integrin alpha-M isoform X1 [K06461]
ITGB2 (100861185): integrin beta-2 precursor [K06464]
ITGA2B (102183451): integrin alpha-IIb isoform X1 [K06476]
ITGB3 (102169417): integrin beta-3 [K06493]
LCP2 (102184554): lymphocyte cytosolic protein 2 [K07361]
LAT (102178783): linker for activation of T-cells family member 1 isoform X1 [K07362]
KRAS (102172519): GTPase KRas isoform X1 [K07827]
NRAS (102187180): GTPase NRas [K07828]
RRAS (102184366): ras-related protein R-Ras [K07829]
MRAS (102185873): ras-related protein M-Ras isoform X1 [K07831]
RALA (102189928): ras-related protein Ral-A [K07834]
RALB (100861145): ras-related protein Ral-B [K07835]
RAP1B (102174543): ras-related protein Rap-1b [K07836]
RAC2 (102178149): ras-related C3 botulinum toxin substrate 2 [K07860]
RAC3 (102178569): ras-related C3 botulinum toxin substrate 3 isoform X1 [K07861]
SIPA1 (102173818): signal-induced proliferation-associated gene 1 [K08013]
RAPGEF3 (102178145): rap guanine nucleotide exchange factor 3 isoform X1 [K08014]
RASSF5 (102175144): Ras association domain-containing protein 5 [K08015]
RAPGEF2 (102187973): rap guanine nucleotide exchange factor 2 isoform X1 [K08018]
RAPGEF5 (102169728): Rap guanine nucleotide exchange factor 5 [K08019]
RAPGEF6 (102191417): rap guanine nucleotide exchange factor 6 isoform X2 [K08020]
ADCY1 (102180724): adenylate cyclase type 1 isoform X1 [K08041; EC 4.6.1.1]
ADCY2 (102171922): adenylate cyclase type 2 [K08042; EC 4.6.1.1]
ADCY3 (102169019): adenylate cyclase type 3 [K08043; EC 4.6.1.1]
ADCY4 (102185469): adenylate cyclase type 4 isoform X1 [K08044; EC 4.6.1.1]
ADCY5 (102189798): adenylate cyclase type 5 [K08045; EC 4.6.1.1]
ADCY6 (102169557): adenylate cyclase type 6 [K08046; EC 4.6.1.1]
ADCY7 (102185858): adenylate cyclase type 7 isoform X1 [K08047; EC 4.6.1.1]
ADCY8 (102184919): adenylate cyclase type 8 isoform X1 [K08048; EC 4.6.1.1]
ADCY9 (102188104): adenylate cyclase type 9 [K08049; EC 4.6.1.1]
LPAR5 (102189196): lysophosphatidic acid receptor 5 [K08390]
RALGDS (102187410): ral guanine nucleotide dissociation stimulator [K08732]
RASGRP2 (102168515): RAS guanyl-releasing protein 2 isoform X1 [K12361]
RASGRP3 (102190608): ras guanyl-releasing protein 3 isoform X1 [K12362]
ARAP3 (102184425): arf-GAP with Rho-GAP domain, ANK repeat and PH domain-containing protein 3 isoform X1 [K12490]
THBS1 (100860971): thrombospondin-1 isoform X1 [K16857]
VEGFB (102189099): vascular endothelial growth factor B isoform X1 [K16858]
PGF (102169297): placenta growth factor isoform X1 [K16859]
PDGFB (102184232): platelet-derived growth factor subunit B isoform X2 [K17386]
DOCK4 (102186655): dedicator of cytokinesis protein 4 isoform X2 [K17697]
FYB1 (102190820): FYN binding protein [K17698]
SKAP1 (102170732): src kinase associated phosphoprotein 1 [K17699]
RAP1GAP (102189175): RAP1 GTPase activating protein 1 [K17700]
SIPA1L1 (102179482): signal-induced proliferation-associated 1 like protein 1 [K17701]
SIPA1L2 (102175553): signal-induced proliferation-associated 1 like protein 2 [K17702]
SIPA1L3 (102177831): signal-induced proliferation-associated 1 like protein 3 [K17703]
APBB1IP (102174487): amyloid beta A4 precursor protein-binding family B member 1-interacting protein [K17704]
KRIT1 (102177682): krev interaction trapped protein 1 [K17705]
RGS14 (102186007): regulator of G-protein signaling 14 [K17706]
FGF1 (102188850): fibroblast growth factor 1 isoform X1 [K18496]
FGF2 (102186892): LOW QUALITY PROTEIN: fibroblast growth factor 2 [K18497]
PRKCZ (102186420): protein kinase C zeta type isoform X1 [K18952; EC 2.7.11.13]
PRKCB (102172114): protein kinase C beta type isoform X2 [K19662; EC 2.7.11.13]
PRKCG (102175984): protein kinase C gamma type [K19663; EC 2.7.11.13]
FGF23 (102168896): fibroblast growth factor 23 [K22428]
FGF21 (102185860): fibroblast growth factor 21 [K22429]
FGF19 (102169942): fibroblast growth factor 19 [K22603]
EVL (102178774): Ena/VASP-like protein [K23487]

Name of this pathway: Rap1 signaling pathway - Capra hircus (goat)
KEGG pathway chx04015
Class: Environmental Information Processing > Signal transduction

Rap1 is a small GTPase that controls diverse processes, such as cell adhesion, cell-cell junction formation and cell polarity. Like all G proteins, Rap1 cycles between an inactive GDP-bound and an active GTP-bound conformation. A variety of extracellular signals control this cycle through the regulation of several unique guanine nucleotide exchange factors (GEFs) and GTPase activating proteins (GAPs). Rap1 plays a dominant role in the control of cell-cell and cell-matrix interactions by regulating the function of integrins and other adhesion molecules in various cell types. Rap1 also regulates MAP kinase (MAPK) activity in a manner highly dependent on the context of cell types.
